Regulon: PH01001100G0250 targets
Species: Phyllostachys heterocycla
Database: PlantRegMap
Method: promoter motif matches that lie in conserved elements or pass the FunTFBS conservation filter

Targets with a functional binding site (FunTFBS) (8):
PH01000054G0330, PH01000212G0790, PH01000362G0370, PH01000878G0460, PH01000909G0340, PH01000977G0180, PH01001318G0290, PH01002220G0280

Targets with a motif in a conserved element (30):
PH01002557G0220 PH01001024G0220 PH01003751G0100 PH01002647G0160 PH01000000G2820 PH01001575G0120 PH01000256G0230 PH01000493G0150 PH01000036G1110 PH01001587G0260 PH01001184G0320 PH01000058G0590 PH01000149G0850 PH01000300G0900 PH01003057G0080 PH01000461G0050 PH01001406G0500 PH01000276G0880 PH01000274G0230 PH01001183G0400 PH01000091G0880 PH01000058G2010 PH01000556G0620 PH01003243G0070 PH01000723G0180
PH01005595G0040 PH01003538G0010 PH01001743G0120 PH01000358G0250 PH01000198G0970
